Acetoin degradation in Actinomadura verrucosospora

Class: Ketone degradation. Proteins placed by automatic annotation (unreviewed entries).

Other members. Genes: ACTIVE_4428 (A0A7D4A774)
